Organism: Draconibacterium halophilum. Proteins placed by automatic annotation (unreviewed entries).

Sub-pathway: L-threonine from L-aspartate
Step 1 of 5: aspartate kinase (EC 2.7.2.4). Genes: G0Q07_04735 (A0A6C0RAP2), G0Q07_04535 (A0A6C0RC33)
  L-aspartate + ATP = 4-phospho-L-aspartate + ADP [RHEA:23776]
Step 2 of 5: aspartate-semialdehyde dehydrogenase (EC 1.2.1.11). Genes: asd (G0Q07_04625, A0A6C0RD51)
  L-aspartate 4-semialdehyde + phosphate + NADP(+) = 4-phospho-L-aspartate + NADPH + H(+) [RHEA:24284]
Step 5 of 5: threonine synthase (EC 4.2.3.1). Genes: thrC (G0Q07_15250, A0A6C0RG66)
  O-phospho-L-homoserine + H2O = L-threonine + phosphate [RHEA:10840]

Pathway: L-threonine biosynthesis (amino-acid biosynthesis) in Draconibacterium halophilum.
